Pyridoxal 5'-phosphate salvage in Microlunatus kandeliicorticis

Class: Cofactor metabolism. Proteins placed by automatic annotation (unreviewed entries).

Sub-pathway: pyridoxal 5'-phosphate from pyridoxine 5'-phosphate
Step 1 of 1: pyridoxal 5'-phosphate synthase (EC 1.4.3.5). Genes: pdxH (FHX74_002285, A0A7W3ISX8)
  pyridoxine 5'-phosphate + O2 = pyridoxal 5'-phosphate + H2O2 [RHEA:15149]
  pyridoxamine 5'-phosphate + O2 + H2O = pyridoxal 5'-phosphate + H2O2 + NH4(+) [RHEA:15817]
